Glycine, serine and threonine metabolism - Nesoenas mayeri (pink pigeon)
KEGG pathway nmay00260
Organism: Nesoenas mayeri (pink pigeon)
Derived from the reference map by orthology, which does not show that the pathway is active here.
Only part of this genome's gene assignments is listed here.
Class: Metabolism > Amino acid metabolism

Creatine pathway (module M00047, complete in this genome):
Step 1: L-Arginine => Guanidinoacetate. L-Arginine + Glycine <=> L-Ornithine + Guanidinoacetate (R00565, EC 2.1.4.1). Catalysed by glycine amidinotransferase: GATM (308044503).
Step 2: Guanidinoacetate => Creatine. S-Adenosyl-L-methionine + Guanidinoacetate <=> S-Adenosyl-L-homocysteine + Creatine (R01883, EC 2.1.1.2). Catalysed by guanidinoacetate N-methyltransferase: GAMT (308049625).
Step 3: Creatine => Phosphocreatine. ATP + Creatine <=> ADP + Phosphocreatine (R01881, EC 2.7.3.2). Catalysed by creatine kinase: CKB (308041338), CKMT1A (308044640), CKMT2 (308052008).
Step 4: Phosphocreatine => Creatinine. Phosphocreatine <=> Creatinine + Orthophosphate (R07420). Non-enzymatic.

Betaine metabolism, animals, betaine => glycine (module M00974, complete in this genome):
Step 1: Betaine => N,N-Dimethylglycine. Betaine + L-Homocysteine <=> N,N-Dimethylglycine + L-Methionine (R02821, EC 2.1.1.5). Catalysed by betaine-homocysteine S-methyltransferase: LOC308052198 (308052198).
Step 2: N,N-Dimethylglycine => Sarcosine. Reaction R01565.
Step 3: Sarcosine => Glycine. Sarcosine + Tetrahydrofolate + Electron-transferring flavoprotein <=> Glycine + 5,10-Methylenetetrahydrofolate + Reduced electron-transferring flavoprotein (R00611, EC 1.5.8.3). Catalysed by sarcosine dehydrogenase: SARDH (308047457).

Serine biosynthesis, glycerate-3P => serine (module M00020, partly present):
Step 1: 3-Phospho-D-glycerate <=> 3-Phosphonooxypyruvate. 3-Phospho-D-glycerate + NAD+ <=> 3-Phosphonooxypyruvate + NADH + H+ (R01513, EC 1.1.1.95). Catalysed by D-3-phosphoglycerate dehydrogenase / 2-oxoglutarate reductase: PHGDH (308042933).
Step 2: 3-Phosphonooxypyruvate <=> O-Phospho-L-serine. Reaction R04173.
Step 3: O-Phospho-L-serine => L-Serine. O-Phospho-L-serine + H2O <=> L-Serine + Orthophosphate (R00582, EC 3.1.3.3). Catalysed by phosphoserine phosphatase: PSPH (308048253).

Glycine cleavage system (module M00621, partly present):
Step 1: Glycine + Lipoylprotein => [Protein]-S8-aminomethyldihydrolipoyllysine + CO2. Reaction R03425.
Step 2: [Protein]-S8-aminomethyldihydrolipoyllysine + Tetrahydrofolate <=> Dihydrolipoylprotein + 5,10-Methylenetetrahydrofolate + Ammonia (R04125, EC 2.1.2.10). Catalysed by glycine cleavage system T protein (aminomethyltransferase): AMT (308044048).
Step 3: Dihydrolipoylprotein => Lipoylprotein. Dihydrolipoylprotein + NAD+ <=> Lipoylprotein + NADH + H+ (R03815, EC 1.8.1.4). Catalysed by dihydrolipoyl dehydrogenase: DLD (308053107).
Step 4: From the substrate of step 2: Glycine + Tetrahydrofolate => Ammonia + 5,10-Methylenetetrahydrofolate. Glycine + Tetrahydrofolate + NAD+ <=> 5,10-Methylenetetrahydrofolate + Ammonia + CO2 + NADH + H+ (R01221, EC 1.4.1.27). Catalysed by dihydrolipoyl dehydrogenase: DLD; glycine cleavage system T protein (aminomethyltransferase): AMT.

Further reactions:
- Sarcosine => Glycine. Sarcosine + H2O + Oxygen <=> Glycine + Formaldehyde + Hydrogen peroxide (R00610, EC 1.5.3.1). Catalysed by sarcosine oxidase / L-pipecolate oxidase: PIPOX (308047997).
- L-Serine => Pyruvate. L-Serine <=> Pyruvate + Ammonia (R00220, EC 4.3.1.19). Catalysed by threonine dehydratase: LOC308042619 (308042619).
- L-Serine + L-Homocysteine => L-Cystathionine. L-Serine + L-Homocysteine <=> L-Cystathionine + H2O (R01290, EC 4.2.1.22). Catalysed by cystathionine beta-synthase: LOC308045953 (308045953), LOC308047190 (308047190).
- Choline => Betaine aldehyde. Choline + Acceptor <=> Betaine aldehyde + Reduced acceptor (R01025, EC 1.1.99.1). Catalysed by choline dehydrogenase: CHDH (308044133).
- Glycine => Glyoxylate. Glycine + H2O + Oxygen <=> Glyoxylate + Ammonia + Hydrogen peroxide (R00366, EC 1.4.3.3). Catalysed by D-amino-acid oxidase: DAO (308047187).
- Glycine <=> Glyoxylate. Glycine + 2-Oxoglutarate <=> Glyoxylate + L-Glutamate (R00372, EC 2.6.1.44). Catalysed by alanine-glyoxylate transaminase / serine-glyoxylate transaminase / serine-pyruvate transaminase: AGXT (308043466).
- L-Threonine => 2-Oxobutanoate. L-Threonine <=> 2-Oxobutanoate + Ammonia (R00996, EC 4.3.1.19). Catalysed by threonine dehydratase: LOC308042619.
- L-Threonine => L-2-Amino-3-oxobutanoic acid. L-Threonine + NAD+ <=> L-2-Amino-3-oxobutanoic acid + NADH + H+ (R01465, EC 1.1.1.103). Catalysed by threonine 3-dehydrogenase: LOC308039148 (308039148).
- L-Serine <=> Hydroxypyruvate. L-Serine + Pyruvate <=> Hydroxypyruvate + L-Alanine (R00585, EC 2.6.1.51). Catalysed by alanine-glyoxylate transaminase / serine-glyoxylate transaminase / serine-pyruvate transaminase: AGXT.
- L-Serine <=> Glycine. L-Serine + Glyoxylate <=> Hydroxypyruvate + Glycine (R00588, EC 2.6.1.45). Catalysed by alanine-glyoxylate transaminase / serine-glyoxylate transaminase / serine-pyruvate transaminase: AGXT.
- L-Serine <=> D-Serine (R00589, EC 5.1.1.18). Catalysed by serine racemase: SRR (308048244).
- L-Serine => L-Cysteine. L-Serine + Hydrogen sulfide <=> L-Cysteine + H2O (R00891, EC 4.2.1.22). Catalysed by cystathionine beta-synthase: LOC308045953, LOC308047190.
- D-Glycerate <=> Hydroxypyruvate. D-Glycerate + NAD+ <=> Hydroxypyruvate + NADH + H+ (R01388, EC 1.1.1.81). Catalysed by glyoxylate/hydroxypyruvate reductase: GRHPR (308051658).
- D-Glycerate <=> Hydroxypyruvate. D-Glycerate + NADP+ <=> Hydroxypyruvate + NADPH + H+ (R01392, EC 1.1.1.79, 1.1.1.81). Catalysed by glyoxylate/hydroxypyruvate reductase: GRHPR.
- 2-Phospho-D-glycerate <=> 3-Phospho-D-glycerate (R01518, EC 5.4.2.11). Catalysed by 2,3-bisphosphoglycerate-dependent phosphoglycerate mutase: PGAM1 (308042342); bisphosphoglycerate/phosphoglycerate mutase: BPGM (308045787).

Modules complete in this genome:
- Creatine pathway (M00047)
- Betaine metabolism, animals, betaine => glycine (M00974)
